Organism: Trochodendron aralioides
Source: MapMan bin assignment (PLAZA 5.0)

Genes assigned to this bin (5):
TAR362G1115, TAR374G0776, TAR622G0580, TAR629G0097, TAR629G1950

MapMan bin: Phytohormone action > signalling peptides > NCRP (non-cysteine-rich-peptide) category > TDL-peptide activity > TDL-precursor polypeptide
Identifier: 11.10.1.7.1
Parent bin: Phytohormone action > signalling peptides > NCRP (non-cysteine-rich-peptide) category > TDL-peptide activity
